# Photosynthesis > photophosphorylation > ATP synthase complex > assembly > assembly factor (BFA3)

Organism: Triticum dicoccoides
Source: MapMan bin assignment (PLAZA 5.0)

Genes assigned to this bin (2):
- LOC119335295 (uncharacterized LOC119335295)
- TRIDC1AG025680

Identifier: 1.1.9.3.3
Parent bin: Photosynthesis > photophosphorylation > ATP synthase complex > assembly
